Organism: Actinidia chinensis
Source: MapMan bin assignment (PLAZA 5.0)

Genes assigned to this bin (6):
Actinidia14162, Actinidia22736, Actinidia27301, Actinidia35742, Actinidia19315, Actinidia33063

MapMan bin: Cell wall organisation > cellulose > cellulose synthase complex (CSC) > microtubule-dependent CSC insertion > regulatory protein (CMU)
Identifier: 21.1.1.4.3
Parent bin: Cell wall organisation > cellulose > cellulose synthase complex (CSC) > microtubule-dependent CSC insertion
